# Amine Oxidase Serotonin (SMP0130458, PW132077)

Organism: Rattus norvegicus
Category: Metabolite Pathway / Physiological
Propagated by homology from PW122948

## Reactions among these elements
1. L-Tryptophan + Tetrahydrobiopterin + Oxygen => 5-Hydroxy-L-tryptophan + 4a-Hydroxytetrahydrobiopterin; catalyst: Tryptophan 5-hydroxylase 1 (Tph1)
2. 5-Hydroxy-L-tryptophan => Serotonin + Carbon dioxide; catalyst: Aromatic-L-amino-acid decarboxylase (Ddc)

## Proteins
5-hydroxytryptamine receptor 2C (Htr2c, P08909); Voltage-dependent P/Q-type calcium channel subunit alpha-1A (Cacna1a, Q01541); Voltage-dependent L-type calcium channel subunit beta-1 (Cacnb1, P54283); Voltage-dependent calcium channel subunit alpha-2/delta-2 (Cacna2d2, Q8CFG6); Tryptophan 5-hydroxylase 1 (Tph1, P09810); Aromatic-L-amino-acid decarboxylase (Ddc, Q6LEG4); Amine oxidase [flavin-containing] A (Maoa, Q63817)

## Compounds and other labels in the diagram
4a-Hydroxytetrahydrobiopterin; 5-Hydroxy-L-tryptophan; 5-Hydroxyindoleacetic acid; Ammonia; Calcium; Carbon dioxide; FAD; Hydrogen peroxide; L-Tryptophan; Oxygen; Pyridoxal 5'-phosphate; Serotonin; Tetrahydrobiopterin; Water

## Description
The monoamine oxidase is an enzyme that catalyzes the oxidative deamination of many amines like serotonin, norepinephrine, epinephrine, and dopamine. There are 2 isoforms of this protein: A and B. The first one is found in cells located in the periphery and breakdown serotonin, norepinephrine, epinephrine, dopamine, and tyramine. The second one, the B isoform, breakdowns phenylethylamine, norepinephrine, epinephrine, dopamine, and tyramine. This isoform is found in the extracellular tissues and mostly in the brain. An amine oxidase is an enzyme that catalyzes the oxidative cleavage of alkylamines into aldehydes and ammonia. Amine oxidases are divided into two subfamilies based on the cofactor they contain. Amine oxidases catalyze oxidative deamination reactions, producing ammonia and an aldehyde. These enzymes are critical to both homeostatic and xenobiotic metabolic pathways and are involved in the biotransformation of aminergic neurotransmitters (such as catecholamines, histamine, and serotonin) as well as toxins and carcinogens in foods and the environment. The monoamine oxidases (MAOs) are well studied and have been targets for drug therapy for more than 60 years. MAOs are flavin-containing mitochondrial enzymes distributed throughout the body. In humans, two isoenzymes of MAO have been identified, encoded by two genes located on the X chromosome: MAO-A and MAO-B. Each isoenzyme can be distinguished by certain substrate specificities and anatomic distribution (Table 4.9), although MAO-A has the distinction of being the sole catecholamine metabolic enzyme in sympathetic neurons. In neural and other selective tissues, MAOs catalyze the first step in the degradation of catecholamines into their aldehyde intermediaries, which is further processed by catechol-O-methyltransferase. The ubiquity of biogenic amines and their central role in neural and cardiovascular function make MAOs highly relevant to clinical anesthesia. The interactions between MAO inhibitors and drugs commonly used in anesthesia have been well described. Although genetic polymorphisms in MAO genes exist and are of great interest in the fields of neurology and psychiatry, to date none have been identified that specifically concern the handling of anesthetic agents.

## References
PMID 7124512, PMID 37687158, PMID 3379411, PMID 1645430, PMID 2875901, PMID 2813383, PMID 15489334, PMID 1465439, PMID 3418353, PMID 3387449, PMID 1886775